D-erythroascorbate biosynthesis in Puccinia striiformis f. sp. tritici PST-78

Class: Cofactor biosynthesis. Proteins placed by automatic annotation (unreviewed entries).

Other members. Genes: PSTG_15614 (A0A0L0UVC0)
